KBase model GCF_000284235.1: Thiamine metabolism
Organism: Arcobacter sp. L
4 reactions and 3 genes.
The model file names no subsystems; reactions are grouped by the subsystem or pathway that their identifiers have in BiGG, VMH, KEGG or MetaCyc, so a group may be only a fragment of its pathway.

1. 1-Deoxy-D-xylulose-5-phosphate pyruvate-lyase (carboxylating) (rxn03909_c0), EC 2.2.1.7
   Pyruvate + H+ + Glyceraldehyde3-phosphate → CO2 + 1-deoxy-D-xylulose5-phosphate  (cytosol)
   Genes: ABLL_RS13295

2. ATP:4-amino-2-methyl-5-phosphomethylpyrimidine phosphotransferase (rxn03108_c0), EC 2.7.4.7
   ATP + H+ + 4-Amino-5-phosphomethyl-2-methylpyrimidine → ADP + 4-Amino-2-methyl-5-diphosphomethylpyrimidine  (cytosol)

3. 2-methyl-4-amino-5-hydroxymethylpyrimidine-diphosphate:4-methyl-5-(2-phosphoethyl)-thiazole 2-methyl-4-aminopyridine-5-methenyltransferase (rxn02305_c0), EC 2.5.1.3
   4-Methyl-5--2-phosphoethyl-thiazole + 4-Amino-2-methyl-5-diphosphomethylpyrimidine ⇌ PPi + Thiamine phosphate  (cytosol)
   Genes: ABLL_RS03010

4. ATP:thiamin-phosphate phosphotransferase (rxn00438_c0), EC 2.7.4.16
   ATP + H+ + Thiamine phosphate ⇌ ADP + TPP  (cytosol)
   Genes: ABLL_RS04885

Genes: ABLL_RS03010, ABLL_RS13295, ABLL_RS04885